Galactose metabolism in Paxillus rubicundulus Ve08.2h10

Class: Carbohydrate metabolism. Proteins placed by automatic annotation (unreviewed entries).

Member: galactokinase (EC 2.7.1.6). Genes: PAXRUDRAFT_824902 (A0A0D0E786)
  alpha-D-galactose + ATP = alpha-D-galactose 1-phosphate + ADP + H(+) [RHEA:13553]
Member: UDP-glucose--hexose-1-phosphate uridylyltransferase (EC 2.7.7.12). Genes: PAXRUDRAFT_129365 (A0A0D0EAS9)
  alpha-D-galactose 1-phosphate + UDP-alpha-D-glucose = alpha-D-glucose 1-phosphate + UDP-alpha-D-galactose [RHEA:13989]
